A KEGG organism pathway
Organism: Enterococcus saccharolyticus (Prokaryotes > Bacteria > Bacilli > Enterococcus)
Genes are placed on KEGG's reference pathway by orthology. The organism may not use every step.
Only part of this genome's gene assignments is listed here.

Reactions:
  Glycerol => sn-Glycerol 3-phosphate. ATP + Glycerol <=> ADP + sn-Glycerol 3-phosphate (R00847, EC 2.7.1.30). Catalysed by glycerol kinase: glpK (ACMHDP_04155).
  Glycerol <=> D-Glyceraldehyde. Glycerol + NADP+ <=> D-Glyceraldehyde + NADPH + H+ (R01041, EC 1.1.1.2). Catalysed by alcohol dehydrogenase (NADP+): ACMHDP_01885.
  Acyl-[acyl-carrier protein] => Acyl phosphate. Acyl-[acyl-carrier protein] + Orthophosphate <=> Acyl phosphate + Acyl-carrier protein (R12240, EC 2.3.1.274). Catalysed by phosphate acyltransferase: plsX (ACMHDP_07820).

This pathway is Glycerolipid metabolism - Enterococcus saccharolyticus.
KEGG pathway esy00561
Class: Metabolism > Lipid metabolism
